Pathway: Phenylalanine metabolism - Weissella soli
KEGG pathway wso00360
Organism: Weissella soli (Prokaryotes > Bacteria > Bacilli > Weissella)
Genes are placed on KEGG's reference pathway by orthology. The organism may not use every step.
Only part of this genome's gene assignments is listed here.
Class: Metabolism > Amino acid metabolism

## Reactions
* 2-Hydroxy-2,4-pentadienoate => 4-Hydroxy-2-oxopentanoate. 2-Hydroxy-2,4-pentadienoate + H2O <=> 4-Hydroxy-2-oxopentanoate (R02601, EC 4.2.1.80). Catalysed by 2-keto-4-pentenoate hydratase: WSWS_01413.
* Phenylpyruvate <=> L-Phenylalanine. L-Phenylalanine + 2-Oxoglutarate <=> Phenylpyruvate + L-Glutamate (R00694, EC 2.6.1.9). Catalysed by histidinol-phosphate aminotransferase: hisC (WSWS_00988).
